Coenzyme A biosynthesis in Enterococcus asini ATCC 700915

Class: Cofactor biosynthesis. Proteins placed by automatic annotation (unreviewed entries).

Sub-pathway: CoA from (R)-pantothenate
Step 1 of 5: pantothenate kinase (EC 2.7.1.33). Genes: coaA (UAS_02172, R2RP68)
  (R)-pantothenate + ATP = (R)-4'-phosphopantothenate + ADP + H(+) [RHEA:16373]
Step 4 of 5: pantetheine-phosphate adenylyltransferase (EC 2.7.7.3). Genes: coaD (UAS_00860, R2SIT5)
  (R)-4'-phosphopantetheine + ATP + H(+) = 3'-dephospho-CoA + diphosphate [RHEA:19801]
Step 5 of 5: dephospho-CoA kinase (EC 2.7.1.24). Genes: coaE (UAS_00873, R2PU69)
  3'-dephospho-CoA + ATP = ADP + CoA + H(+) [RHEA:18245]
